7,8-dihydroneopterin triphosphate biosynthesis in Bacteroides faecichinchillae

Class: Cofactor biosynthesis. Proteins placed by automatic annotation (unreviewed entries).

Sub-pathway: 7,8-dihydroneopterin triphosphate from GTP
Step 1 of 1: GTP cyclohydrolase I (EC 3.5.4.16). Genes: folE (SAMN05444349_11630, A0A1M5AQ96)
  GTP + H2O = 7,8-dihydroneopterin 3'-triphosphate + formate + H(+) [RHEA:17473]
